AGORA2 Clostridioides mangenotii LM2: Histidine metabolism
Organism: Clostridioides mangenotii LM2
3 reactions and 4 genes.

reaction | equation | compartment | EC | gene rule | PMID
histidinol-phosphatase | Water + L-Histidinol phosphate → L-Histidinol + hydrogenphosphate | cytosol | 3.1.3.15 | P160_RS0113570 | -
Histidinol-phosphate aminotransferase (EC 2.6.1.9) | 2-Oxoglutarate + L-Histidinol phosphate ⇌ L-glutamate + 3-(Imidazol-4-yl)-2-oxopropyl phosphate | cytosol | 2.6.1.9 | unknown gene and P160_RS0107500 | -
Imidazole Acetaldeyde Dehydrogenase | Water + imidazole-4-acetaldehyde + Nicotinamide adenine dinucleotide → 2 proton + imidazol-4-ylacetate + Nicotinamide adenine dinucleotide - reduced | cytosol | 1.2.1.3 | P160_RS0105340 or P160_RS0106665 | -